Streptomycin biosynthesis - Methylocaldum marinum
KEGG pathway mmai00521
Organism: Methylocaldum marinum (Prokaryotes > Bacteria > other Gammaproteobacteria > Methylocaldum)
The steps and any description are KEGG's general ones. This genome's genes are matched to them by orthology.
Class: Metabolism > Biosynthesis of other secondary metabolites

[dTDP-L-Rha biosynthesis, Glc-1P => dTDP-L-Rha (module M00793, complete in this genome)]
Step 1: D-Glucose 1-phosphate => dTDP-glucose. dTTP + D-Glucose 1-phosphate <=> Diphosphate + dTDP-glucose (R02328, EC 2.7.7.24). Catalysed by glucose-1-phosphate thymidylyltransferase: sS8_2148.
Step 2: dTDP-glucose => dTDP-4-oxo-6-deoxy-D-glucose. dTDP-glucose <=> dTDP-4-oxo-6-deoxy-D-glucose + H2O (R06513, EC 4.2.1.46). Catalysed by dTDP-glucose 4,6-dehydratase: sS8_2147.
Step 3: dTDP-4-oxo-6-deoxy-D-glucose <=> dTDP-4-dehydro-beta-L-rhamnose (R06514, EC 5.1.3.13). Catalysed by dTDP-4-dehydrorhamnose 3,5-epimerase: sS8_2149.
Step 4: dTDP-4-dehydro-beta-L-rhamnose => dTDP-L-rhamnose. dTDP-L-rhamnose + NADP+ <=> dTDP-4-dehydro-beta-L-rhamnose + NADPH + H+ (R02777, EC 1.1.1.133). Catalysed by dTDP-4-dehydrorhamnose reductase: sS8_2150.

[Further reactions]
- D-Glucose 1-phosphate <=> D-Glucose 6-phosphate (R08639, EC 5.4.2.2). Catalysed by phosphoglucomutase: sS8_4003.
- D-Glucose 6-phosphate <=> 1D-myo-Inositol 3-phosphate (R07324, EC 5.5.1.4). Catalysed by myo-inositol-1-phosphate synthase: sS8_2184.
- 1D-myo-Inositol 3-phosphate => myo-Inositol. 1D-myo-Inositol 3-phosphate + H2O <=> myo-Inositol + Orthophosphate (R01187, EC 3.1.3.25). Catalysed by myo-inositol-1(or 4)-monophosphatase: sS8_3656, sS8_4177.
- D-Glucose => D-Glucose 6-phosphate. ATP + D-Glucose <=> ADP + D-Glucose 6-phosphate (R00299, EC 2.7.1.2). Catalysed by glucokinase: sS8_2672.

[Modules complete in this genome]
- dTDP-L-Rha biosynthesis, Glc-1P => dTDP-L-Rha (M00793)
